MapMan bin: Multi-process regulation > RAM (Regulation of Ace2 and Morphogenesis) signalling > NDR-activator component (MOB1/2)
Species: Selaginella moellendorffii
Database: MapMan bin assignment (PLAZA 5.0)
Identifier: 27.12.2
Parent bin: Multi-process regulation > RAM (Regulation of Ace2 and Morphogenesis) signalling

Genes assigned to this bin (1):
- SMO116G0401
